A KEGG organism pathway
Organism: Mucilaginibacter sp. cycad4 (Prokaryotes > Bacteria > Bacteroidota > Mucilaginibacter)
The steps and any description are KEGG's general ones. This genome's genes are matched to them by orthology.

[Reactions]
  Cephalosporin C => Deacetylcephalosporin C. Cephalosporin C + H2O <=> Deacetylcephalosporin C + Acetate (R03062, EC 3.1.1.41). Catalysed by cephalosporin-C deacetylase: SNE26_17155.
  Penicillin => 6-Aminopenicillanate. Penicillin + H2O <=> Carboxylate + 6-Aminopenicillanate (R02170, EC 3.5.1.11). Catalysed by penicillin G amidase: SNE26_15110.

This pathway is Penicillin and cephalosporin biosynthesis - Mucilaginibacter sp. cycad4.
KEGG pathway muy00311
Class: Metabolism > Biosynthesis of other secondary metabolites
